MapMan bin: Protein translocation > chloroplast > inner envelope TIC translocation system > redox regulon complex > component Tic55
Species: Cenchrus purpureus
Database: MapMan bin assignment (PLAZA 5.0)
Identifier: 23.1.3.5.2
Parent bin: Protein translocation > chloroplast > inner envelope TIC translocation system > redox regulon complex

Genes assigned to this bin (2):
- GWHGAORA061084
- GWHGAORA025580
